23S rRNA modification in Methanothermus fervidus DSM 2088

Genome GCF_000166095.1 (Euryarchaeota); 3 of 12 orthologous groups present.

- RlmE, 23S rRNA U2552 (ribose-2'-O)-methylase RlmE/FtsJ (COG0293; EC 2.1.1.166): MFER_RS02390 (WP_013413552.1, 203 aa)
- RlmL, 23S rRNA G2445 N2-methylase RlmL (COG0116; EC 2.1.1.173): MFER_RS03340 (WP_013413732.1, 366 aa)
- RlhA, 23S rRNA C2501 and tRNA U34 5'-hydroxylation protein RlhA/YrrN/YrrO (COG0826): MFER_RS01910 (WP_013413459.1, 396 aa), MFER_RS02170 (WP_148217882.1, 336 aa)
Not found in this genome: RlmF (COG3129), RlmH (COG1576), RlmJ (COG2961), RlmK (COG1092), RlmM (COG2933), RlmN (COG0820), RluA (COG0564), MrnC (COG1939), YhaM (COG3481)
